Pathway: Integrated stress response (ISR) signaling pathway - Pseudoalteromonas rubra
KEGG pathway prr04156
Organism: Pseudoalteromonas rubra (Prokaryotes > Bacteria > other Gammaproteobacteria > Pseudoalteromonas)
Derived from the reference map by orthology, which does not show that the pathway is active here.
Class: Cellular Processes > Cell growth and death

Genes:
- AT705_04685: molecular chaperone HtpG [K04079]
- AT705_11225: tRNA-Met [K14230]
- AT705_11230: tRNA-Met [K14230]
- AT705_11235: tRNA-Met [K14230]
- AT705_13385: tRNA-Met [K14230]
- AT705_16275: tRNA-Met [K14230]
- AT705_16290: tRNA-Met [K14230]
- AT705_18340: tRNA-Met [K14230]
- dnaK (AT705_21605): molecular chaperone DnaK [K04043]
- groEL (AT705_10415): molecular chaperone GroEL [K04077; EC 5.6.1.7]
